A KEGG organism pathway
Organism: Poecilia mexicana (shortfin molly) (Eukaryotes > Animals > Fishes > other Teleostei)
Projected from a reference pathway through KEGG orthologs, so not all of it need apply to this organism.

Reaction sequence 1
Step 1: [Protein]-L-serine => (Xyl)1 (Ser)1. UDP-D-xylose + [Protein]-L-serine <=> UDP + G00154 (R05925, EC 2.4.2.26). Catalysed by protein xylosyltransferase: xylt2 (106906900), xylt1 (106926711), 106934314.
Step 2: (Xyl)1 (Ser)1 => (Gal)1 (Xyl)1 (Ser)1. UDP-D-galactose + G00154 <=> UDP + G00155 (R05926, EC 2.4.1.133). Catalysed by xylosylprotein 4-beta-galactosyltransferase: b4galt7 (106923357).
Step 3: (Gal)1 (Xyl)1 (Ser)1 => (Gal)2 (Xyl)1 (Ser)1. UDP-D-galactose + G00155 <=> UDP + G00156 (R05927, EC 2.4.1.134). Catalysed by galactosylxylosylprotein 3-beta-galactosyltransferase: b3galt6 (106917398).
Step 4: (Gal)2 (Xyl)1 (Ser)1 => (Gal)2 (GlcA)1 (Xyl)1 (Ser)1. UDP-D-glucuronate + G00156 <=> UDP + G00157 (R05928, EC 2.4.1.135). Catalysed by galactosylgalactosylxylosylprotein 3-beta-glucuronosyltransferase 3: b3gat3 (106916892).

Reaction sequence 2
Step 1: (Gal)2 (GlcA)1 (Xyl)1 (Ser)1 => (Gal)2 (GlcA)1 (GlcNAc)1 (Xyl)1 (Ser)1. UDP-N-acetyl-D-glucosamine + G00157 <=> UDP + G00162 (R05930, EC 2.4.1.223). Catalysed by alpha-1,4-N-acetylglucosaminyltransferase EXTL2: extl2 (106925675); alpha-1,4-N-acetylglucosaminyltransferase EXTL3: extl3 (106911334).
Step 2: (Gal)2 (GlcA)1 (GlcNAc)1 (Xyl)1 (Ser)1 => (Gal)2 (GlcA)2 (GlcNAc)1 (Xyl)1 (Ser)1. UDP-D-glucuronate + G00162 <=> UDP + G00163 (R05935, EC 2.4.1.225). Catalysed by glucuronyl/N-acetylglucosaminyl transferase EXT1: ext1c (106907411), ext1 (106923397), ext1b (106928852); glucuronyl/N-acetylglucosaminyl transferase EXT2: ext2 (106926106).
Step 3: (Gal)2 (GlcA)2 (GlcNAc)1 (Xyl)1 (Ser)1 => (Gal)2 (GlcA)2 (GlcNAc)2 (Xyl)1 (Ser)1. UDP-N-acetyl-D-glucosamine + G00163 <=> UDP + G00164 (R05936, EC 2.4.1.224). Catalysed by alpha-1,4-N-acetylglucosaminyltransferase EXTL3: extl3.

Further reactions
* G00164 + UDP-D-glucuronate <=> G00165 + UDP (R10138, EC 2.4.1.225). Catalysed by glucuronyl/N-acetylglucosaminyl transferase EXT1: ext1c, ext1, ext1b; glucuronyl/N-acetylglucosaminyl transferase EXT2: ext2.
* G00165 + UDP-N-acetyl-D-glucosamine <=> G13062 + UDP (R10139, EC 2.4.1.224). Catalysed by glucuronyl/N-acetylglucosaminyl transferase EXT1: ext1c, ext1, ext1b; glucuronyl/N-acetylglucosaminyl transferase EXT2: ext2.

Other genes on the map
* hs3st1l2 (106908117): heparan sulfate glucosamine 3-O-sulfotransferase 1-like [K01024; EC 2.8.2.23]
* hs3st1 (106918873): heparan sulfate glucosamine 3-O-sulfotransferase 1 [K01024; EC 2.8.2.23]
* hs3st1l1 (106925622): heparan sulfate glucosamine 3-O-sulfotransferase 1-like [K01024; EC 2.8.2.23]
* glceb (106930363): D-glucuronyl C5-epimerase [K01793; EC 5.1.3.17]
* hs2st1b (106907483): heparan sulfate 2-O-sulfotransferase HS2ST1 [K02513; EC 2.8.2.-]
* hs2st1a (106930054): heparan sulfate 2-O-sulfotransferase HS2ST1 [K02513; EC 2.8.2.-]
* hs6st1a (106925427): heparan sulfate 6-O-sulfotransferase HS6ST1 [K02514; EC 2.8.2.-]
* ndst1a (106907215): bifunctional heparan sulfate N-deacetylase/N-sulfotransferase 1 [K02576; EC 3.5.1.-, 2.8.2.8]
* ndst2a (106908049): bifunctional heparan sulfate N-deacetylase/N-sulfotransferase 2-like [K02577; EC 3.5.1.-, 2.8.2.8]
* ndst3 (106928607): bifunctional heparan sulfate N-deacetylase/N-sulfotransferase 4-like isoform X1 [K02579; EC 3.5.1.-, 2.8.2.8]
* hs3st2 (106918741): heparan sulfate glucosamine 3-O-sulfotransferase 2 [K07808; EC 2.8.2.29]
* hs3st2 (106919153): heparan sulfate glucosamine 3-O-sulfotransferase 2-like [K07808; EC 2.8.2.29]
* hs3st3b1b (106905926): heparan sulfate glucosamine 3-O-sulfotransferase 3B1-like [K07809; EC 2.8.2.30]
* hs3st3l (106906768): heparan sulfate glucosamine 3-O-sulfotransferase 6-like [K07809; EC 2.8.2.30]
* hs3st3b1a (106918221): heparan sulfate glucosamine 3-O-sulfotransferase 3B1-like [K07809; EC 2.8.2.30]
* 106934226: heparan sulfate glucosamine 3-O-sulfotransferase 3A1-like [K07809; EC 2.8.2.30]
* hs6st2 (106920283): heparan sulfate 6-O-sulfotransferase HS6ST2 [K08102; EC 2.8.2.-]
* hs3st5 (106921498): heparan sulfate glucosamine 3-O-sulfotransferase 5 [K08104; EC 2.8.2.23]

Name of this pathway: Glycosaminoglycan biosynthesis - heparan sulfate / heparin - Poecilia mexicana (shortfin molly)
KEGG pathway pmei00534
Class: Metabolism > Glycan biosynthesis and metabolism

Modules complete in this genome
* Glycosaminoglycan biosynthesis, linkage tetrasaccharide (M00057)
* Glycosaminoglycan biosynthesis, heparan sulfate backbone (M00059)
